Glutamate biosynthesis IV

Organism: Aegilops tauschii
Source: Plant Reactome R-ATA-1119535; GO: L-glutamate biosynthetic process (GO:0097054)

Inferred computationally, by protein orthology, from the curated rice pathway; names of forms and residue numbers follow that pathway's proteins.

Parent pathway: Amino acid biosynthesis

Steps:

1. glutamate synthesis (NADH dependent) plastidic
NADH + H+ + L-Gln + 2OG → NAD+ + 2 L-Glu
Compartment: plastid stroma
Enzyme or catalyst: LOC109760356, glutamate synthase (NADH) activity (EC 1.4.1.14)
Where:
  L-Gln = L-glutamine zwitterion
  2OG = 2-oxoglutarate(2-)
  L-Glu = L-glutamate(1-)
Follows, from another pathway: Formation of L-Gln from L-Glu in cytosol (in Glutamine biosynthesis I)

Members (1): LOC109760356